# IMP4
Organism: Homo sapiens
Evidence: text mining, prediction, high-throughput screens or automatic expansion of pathway diagrams; not curated as such by hand
Identifier: Q96G21
Protein name: U3 small nucleolar ribonucleoprotein protein IMP4

Text-mined or predicted regulation:
1. Transcription factors without a cited paper, each regulates transcription of IMP4: CTCF, EGR1, ETS1, FOS, TFAP2C [PAZAR, DoRothEA confidence D]; ELF1, POLR3A, YY1 [ENCODE-proximal]; NFYB [ReMap, DoRothEA confidence D]